MapMan bin: RNA processing > organelle machinery > RNA modification > C-to-U RNA editing > PPR-type RNA editing factor activities > RNA editing factor (GRS1/EMP9)
Species: Malus domestica
Database: MapMan bin assignment (PLAZA 5.0)
Identifier: 16.11.3.3.4.37
Parent bin: RNA processing > organelle machinery > RNA modification > C-to-U RNA editing > PPR-type RNA editing factor activities

Genes assigned to this bin (1):
- MD15G1174400
